Organism: Caballeronia concitans. Proteins placed by automatic annotation (unreviewed entries).

Sub-pathway: ADP-L-glycero-beta-D-manno-heptose from D-glycero-beta-D-manno-heptose 7-phosphate
Step 4 of 4: ADP-glyceromanno-heptose 6-epimerase (EC 5.1.3.20). Genes: hldD (AWB72_03246, A0A658QZE4)
  ADP-D-glycero-beta-D-manno-heptose = ADP-L-glycero-beta-D-manno-heptose [RHEA:17577]

Pathway: ADP-L-glycero-beta-D-manno-heptose biosynthesis (nucleotide-sugar biosynthesis) in Caballeronia concitans.
